AGORA2 Porphyromonas gingivicanis JCM 15907: Glycerophospholipid metabolism
Organism: Porphyromonas gingivicanis JCM 15907
75 reactions and 6 genes.
Reactions are grouped by the subsystem they have in other AGORA2 strains.

reaction | equation | compartment | EC | gene rule | PMID
ACOAAGPAT160: palmitoyl-1-acylglycerol-3-phosphate O-acyltransferase | 1-hexadecanoyl-sn-glycerol 3-phosphate + Palmitoyl-CoA (n-C16:0CoA) → CoA + 1,2-dihexadecanoyl-sn-glycerol 3-phosphate | cytoplasm | 2.3.1.51 | JCM15907_RS00920 | -
DASYN160: CDP-diacylglycerol synthetase (n-C16:0) | CTP + H+ + 1,2-dihexadecanoyl-sn-glycerol 3-phosphate → CDP-1,2-dihexadecanoylglycerol + Diphosphate | cytoplasm | 2.7.7.41 | JCM15907_RS12280 or JCM15907_RS12620 | -
PSSA160: Phosphatidylserine syntase (n-C16:0) | CDP-1,2-dihexadecanoylglycerol + L-serine → CMP + H+ + phosphatidylserine (dihexadecanoyl, n-C16:0) | cytoplasm | 2.7.8.8 | JCM15907_RS05760 | -
PSD160: Phosphatidylserine decarboxylase (n-C16:0) | H+ + phosphatidylserine (dihexadecanoyl, n-C16:0) → CO2 + phosphatidylethanolamine (dihexadecanoyl, n-C16:0) | cytoplasm | 4.1.1.65 | JCM15907_RS05755 | -
ACOAAGPATAI15: anteisopentadecanoyl-1-acylglycerol-3-phosphate O-acyltransferase | 1-anteisopentadecanoyl-sn-glycerol 3-phosphate (12-methyl-tetradecanoyl, anteiso-C15) + fa4coa,Anteiso-C15:0 CoA Anteisopentadecanoyl-CoA → CoA + H+ + 1,2-dianteisopentadecanoyl-sn-glycerol 3-phosphate (12-methyl-tetradecanoyl, anteiso-C15) | cytoplasm | 2.3.1.51 | JCM15907_RS00920 | -
DASYNAI15: anteisopentadecanoyl-phosphatidate cytidylyltransferase | CTP + H+ + 1,2-dianteisopentadecanoyl-sn-glycerol 3-phosphate (12-methyl-tetradecanoyl, anteiso-C15) → CDP-1,2-dianteisopentadecanoylglycerol (12-methyl-tetradecanoyl, anteiso-C15) + Diphosphate | cytoplasm | 2.7.7.41 | JCM15907_RS12280 or JCM15907_RS12620 | -
PSSAAI15: anteisopentadecanoyl-CDPdiacylglycerol-serine O-phosphatidyltransferase | CDP-1,2-dianteisopentadecanoylglycerol (12-methyl-tetradecanoyl, anteiso-C15) + L-serine → CMP + H+ + Phosphatidylserine (12-methyl-tetradecanoyl, anteiso-C15) | cytoplasm | 2.7.8.8 | JCM15907_RS05760 | -
PSDAI15: anteisopentadecanoyl-phosphatidylserine decarboxylase | H+ + Phosphatidylserine (12-methyl-tetradecanoyl, anteiso-C15) → CO2 + Phosphatidylethanolamine (12-methyl-tetradecanoyl, anteiso-C15) | cytoplasm | 4.1.1.65 | JCM15907_RS05755 | -
ACOAAGPATI14: isotetradecanoyl-1-acylglycerol-3-phosphate O-acyltransferase | 1-isotetradecanoyl-sn-glycerol 3-phosphate (12-methyl-tridecanoyl, iso-C14) + fa1coa,Iso-C14:0 CoA Isotetradecanoyl-CoA → CoA + H+ + 1,2-diisotetradecanoyl-sn-glycerol 3-phosphate (12-methyl-tridecanoyl, iso-C14) | cytoplasm | 2.3.1.51 | JCM15907_RS00920 | -
DASYNI14: isotetradecanoyl-phosphatidate cytidylyltransferase | CTP + H+ + 1,2-diisotetradecanoyl-sn-glycerol 3-phosphate (12-methyl-tridecanoyl, iso-C14) → CDP-1,2-diisotetradecanoylglycerol (12-methyl-tridecanoyl, iso-C14) + Diphosphate | cytoplasm | 2.7.7.41 | JCM15907_RS12280 or JCM15907_RS12620 | -
PSSAI14: isotetradecanoyl-CDPdiacylglycerol-serine O-phosphatidyltransferase | CDP-1,2-diisotetradecanoylglycerol (12-methyl-tridecanoyl, iso-C14) + L-serine → CMP + H+ + Phosphatidylserine (12-methyl-tridecanoyl, iso-C14) | cytoplasm | 2.7.8.8 | JCM15907_RS05760 | -
PSDI14: isotetradecanoyl-phosphatidylserine decarboxylase | H+ + Phosphatidylserine (12-methyl-tridecanoyl, iso-C14) → CO2 + Phosphatidylethanolamine (12-methyl-tridecanoyl, iso-C14) | cytoplasm | 4.1.1.65 | JCM15907_RS05755 | -
ACOAAGPATI15: isopentadecanoyl-1-acylglycerol-3-phosphate O-acyltransferase | 1-isopentadecanoyl-sn-glycerol 3-phosphate (13-methyl-tetradecanoyl, iso-C15) + fa3coa,Iso-C15:0 CoA Isopentadecanoyl-CoA → CoA + H+ + 1,2-diisopentadecanoyl-sn-glycerol 3-phosphate (13-methyl-tetradecanoyl, iso-C15) | cytoplasm | 2.3.1.51 | JCM15907_RS00920 | -
DASYNI15: isopentadecanoyl-phosphatidate cytidylyltransferase | CTP + H+ + 1,2-diisopentadecanoyl-sn-glycerol 3-phosphate (13-methyl-tetradecanoyl, iso-C15) → CDP-1,2-diisopentadecanoylglycerol (13-methyl-tetradecanoyl, iso-C15) + Diphosphate | cytoplasm | 2.7.7.41 | JCM15907_RS12280 or JCM15907_RS12620 | -
PSSAI15: isopentadecanoyl-CDPdiacylglycerol-serine O-phosphatidyltransferase | CDP-1,2-diisopentadecanoylglycerol (13-methyl-tetradecanoyl, iso-C15) + L-serine → CMP + H+ + Phosphatidylserine (13-methyl-tetradecanoyl, iso-C15) | cytoplasm | 2.7.8.8 | JCM15907_RS05760 | -
PSDI15: isopentadecanoyl-phosphatidylserine decarboxylase | H+ + Phosphatidylserine (13-methyl-tetradecanoyl, iso-C15) → CO2 + Phosphatidylethanolamine (13-methyl-tetradecanoyl, iso-C15) | cytoplasm | 4.1.1.65 | JCM15907_RS05755 | -
ACOAAGPATI16: isohexadecanoyl-1-acylglycerol-3-phosphate O-acyltransferase | 1-isohexadecanoyl-sn-glycerol 3-phosphate (14-methyl-pentadecanoyl, iso-C16) + fa6coa,Iso-C16:0 CoA Isohexadecanoyl-CoA → CoA + H+ + 1,2-diisohexadecanoyl-sn-glycerol 3-phosphate (14-methyl-pentadecanoyl, iso-C16) | cytoplasm | 2.3.1.51 | JCM15907_RS00920 | -
DASYNI16: isohexadecanoyl-phosphatidate cytidylyltransferase | CTP + H+ + 1,2-diisohexadecanoyl-sn-glycerol 3-phosphate (14-methyl-pentadecanoyl, iso-C16) → CDP-1,2-diisohexadecanoylglycerol (14-methyl-pentadecanoyl, iso-C16) + Diphosphate | cytoplasm | 2.7.7.41 | JCM15907_RS12620 or JCM15907_RS12280 | -
PSSAI16: isohexadecanoyl-CDPdiacylglycerol-serine O-phosphatidyltransferase | CDP-1,2-diisohexadecanoylglycerol (14-methyl-pentadecanoyl, iso-C16) + L-serine → CMP + H+ + Phosphatidylserine (14-methyl-pentadecanoyl, iso-C16) | cytoplasm | 2.7.8.8 | JCM15907_RS05760 | -
PSDI16: isohexadecanoyl-phosphatidylserine decarboxylase | H+ + Phosphatidylserine (14-methyl-pentadecanoyl, iso-C16) → CO2 + Phosphatidylethanolamine (14-methyl-pentadecanoyl, iso-C16) | cytoplasm | 4.1.1.65 | JCM15907_RS05755 | -
AGPAT120: 1-tetradecanoyl-sn-glycerol 3-phosphate O-acyltransferase (n-C12:0) | 1-acyl-sn-glycerol 3-phosphate(2-) + Dodecanoyl-ACP (n-C12:0ACP) → acyl carrier protein + 1,2-didodecanoyl-sn-glycerol 3-phosphate | cytoplasm | 2.3.1.51 | JCM15907_RS00920 | -
STCOATA: stearyl-ACP[acyl-carrier-protein] transferase | CoA + Octadecanoyl-ACP (n-C18:0ACP) ⇌ acyl carrier protein + Stearoyl-CoA (n-C18:0CoA) | cytoplasm | 2.3.1.180 | - | -
TDCOATA: tetradecanoyl-ACP[acyl-carrier-protein] transferase | CoA + Myristoyl-ACP (n-C14:0ACP) ⇌ acyl carrier protein + Tetradecanoyl-CoA (n-C14:0CoA) | cytoplasm | 2.3.1.180 | - | -
ACOAAGPAT140: myristoyl-1-acylglycerol-3-phosphate O-acyltransferase | 1-tetradecanoyl-sn-glycerol 3-phosphate + Tetradecanoyl-CoA (n-C14:0CoA) → CoA + 1,2-ditetradecanoyl-sn-glycerol 3-phosphate | cytoplasm | 2.3.1.51 | JCM15907_RS00920 | -
DASYN140: CDP-diacylglycerol synthetase (n-C14:0) | CTP + H+ + 1,2-ditetradecanoyl-sn-glycerol 3-phosphate → CDP-1,2-ditetradecanoylglycerol + Diphosphate | cytoplasm | 2.7.7.41 | JCM15907_RS12620 or JCM15907_RS12280 | -
PSSA140: Phosphatidylserine syntase (n-C14:0) | CDP-1,2-ditetradecanoylglycerol + L-serine → CMP + H+ + phosphatidylserine (ditetradecanoyl, n-C14:0) | cytoplasm | 2.7.8.8 | JCM15907_RS05760 | -
PSD140: Phosphatidylserine decarboxylase (n-C14:0) | H+ + phosphatidylserine (ditetradecanoyl, n-C14:0) → CO2 + phosphatidylethanolamine (ditetradecanoyl, n-C14:0) | cytoplasm | 4.1.1.65 | JCM15907_RS05755 | -
ACOAAGPAT180: stearoyl-1-acylglycerol-3-phosphate O-acyltransferase | 1-octadecanoyl-sn-glycerol 3-phosphate + Stearoyl-CoA (n-C18:0CoA) → CoA + 1,2-dioctadecanoyl-sn-glycerol 3-phosphate | cytoplasm | 2.3.1.51 | JCM15907_RS00920 | -
DASYN180: CDP-diacylglycerol synthetase (n-C18:0) | CTP + H+ + 1,2-dioctadecanoyl-sn-glycerol 3-phosphate → CDP-1,2-dioctadecanoylglycerol + Diphosphate | cytoplasm | 2.7.7.41 | JCM15907_RS12620 or JCM15907_RS12280 | -
PGSA180: Phosphatidylglycerol synthase (n-C18:0) | CDP-1,2-dioctadecanoylglycerol + Glycerol 3-phosphate → CMP + H+ + Phosphatidylglycerophosphate (dioctadecanoyl, n-C18:0) | cytoplasm | 2.7.8.5 | - | -
PGPP180: phosphatidylglycerol phosphate phosphatase (n-C18:0) | H2O + Phosphatidylglycerophosphate (dioctadecanoyl, n-C18:0) → Phosphatidylglycerol (dioctadecanoyl, n-C18:0) + phosphate | cytoplasm | 3.1.3.27 | - | -
CLPNS180: stearoyl-cardiolipin synthase | 2 Phosphatidylglycerol (dioctadecanoyl, n-C18:0) ⇌ cardiolipin (tetraoctadecanoyl, n-C18:0) + Glycerol | cytoplasm | 2.7.8.- | JCM15907_RS08845 | -
CLPNS140: myristoyl-cardiolipin synthase | 2 Phosphatidylglycerol (ditetradecanoyl, n-C14:0) ⇌ cardiolipin (tetratetradecanoyl, n-C14:0) + Glycerol | cytoplasm | 2.7.8.- | JCM15907_RS08845 | -
CLPNS160: palmitoyl-cardiolipin synthase | 2 Phosphatidylglycerol (dihexadecanoyl, n-C16:0) ⇌ cardiolipin (tetrahexadecanoyl, n-C16:0) + Glycerol | cytoplasm | 2.7.8.- | JCM15907_RS08845 | -
CLPNSAI15: anteisopentadecanoyl-cardiolipin synthase | 2 Phosphatidylglycerol (12-methyl-tetradecanoyl, anteiso-C15) ⇌ cardiolipin (12-methyl-tetradecanoyl, anteiso-C15) + Glycerol | cytoplasm | 2.7.8.- | JCM15907_RS08845 | -
CLPNSAI17: anteisoheptadecanoyl-cardiolipin synthase | 2 Phosphatidylglycerol (14-methyl-hexadecanoyl, anteiso-C17) ⇌ cardiolipin (14-methyl-hexadecanoyl, anteiso-C17) + Glycerol | cytoplasm | 2.7.8.- | JCM15907_RS08845 | -
CLPNSI14: isotetradecanoyl-cardiolipin synthase | 2 Phosphatidylglycerol (12-methyltridecanoyl, iso-C14) ⇌ cardiolipin (12-methyl-tridecanoyl, iso-C14) + Glycerol | cytoplasm | 2.7.8.- | JCM15907_RS08845 | -
CLPNSI15: isopentadecanoyl-cardiolipin synthase | 2 Phosphatidylglycerol (13-methyltetradecanoyl, iso-C15) ⇌ cardiolipin (13-methyl-tetradecanoyl, iso-C15) + Glycerol | cytoplasm | 2.7.8.- | JCM15907_RS08845 | -
CLPNSI16: isohexadecanoyl-cardiolipin synthase | 2 Phosphatidylglycerol (14-methylpentadecanoyl, iso-C16) ⇌ cardiolipin (14-methyl-pentadecanoyl, iso-C16) + Glycerol | cytoplasm | 2.7.8.- | JCM15907_RS08845 | -
CLPNSI17: isoheptadecanoyl-cardiolipin synthase | 2 Phosphatidylglycerol (15-methyl-hexadecanoyl, iso-C17) ⇌ cardiolipin (15-methyl-hexadecanoyl, iso-C17) + Glycerol | cytoplasm | 2.7.8.- | JCM15907_RS08845 | -
PSSA180: Phosphatidylserine syntase (n-C18:0) | CDP-1,2-dioctadecanoylglycerol + L-serine → CMP + H+ + phosphatidylserine (dioctadecanoyl, n-C18:0) | cytoplasm | 2.7.8.8 | JCM15907_RS05760 | -
PSD180: Phosphatidylserine decarboxylase (n-C18:0) | H+ + phosphatidylserine (dioctadecanoyl, n-C18:0) → CO2 + phosphatidylethanolamine (dioctadecanoyl, n-C18:0) | cytoplasm | 4.1.1.65 | JCM15907_RS05755 | -
DASYN120: CDP-diacylglycerol synthetase (n-C12:0) | CTP + H+ + 1,2-didodecanoyl-sn-glycerol 3-phosphate → CDP-1,2-didodecanoylglycerol + Diphosphate | cytoplasm | 2.7.7.41 | JCM15907_RS12280 or JCM15907_RS12620 | -
PSSA120: Phosphatidylserine syntase (n-C12:0) | CDP-1,2-didodecanoylglycerol + L-serine → CMP + H+ + phosphatidylserine (didodecanoyl, n-C12:0) | cytoplasm | 2.7.8.8 | JCM15907_RS05760 | -
PSD120: Phosphatidylserine decarboxylase (n-C12:0) | H+ + phosphatidylserine (didodecanoyl, n-C12:0) → CO2 + phosphatidylethanolamine (didodecanoyl, n-C12:0) | cytoplasm | 4.1.1.65 | JCM15907_RS05755 | -
AGPAT140: 1-tetradecanoyl-sn-glycerol 3-phosphate O-acyltransferase (n-C14:0) | 1-tetradecanoyl-sn-glycerol 3-phosphate + Myristoyl-ACP (n-C14:0ACP) → acyl carrier protein + 1,2-ditetradecanoyl-sn-glycerol 3-phosphate | cytoplasm | 2.3.1.51 | JCM15907_RS00920 | -
AGPAT141: 1-tetradec-7-enoyl-sn-glycerol 3-phosphate O-acyltransferase (n-C14:1) | 1-tetradec-7-enoyl-sn-glycerol 3-phosphate + cis-tetradec-7-enoyl-[acyl-carrier protein] (n-C14:1) → acyl carrier protein + 1,2-ditetradec-7-enoyl-sn-glycerol 3-phosphate | cytoplasm | 2.3.1.51 | JCM15907_RS00920 | -
DASYN141: CDP-diacylglycerol synthetase (n-C14:1) | CTP + H+ + 1,2-ditetradec-7-enoyl-sn-glycerol 3-phosphate → CDP-1,2-ditetradec-7-enoylglycerol + Diphosphate | cytoplasm | 2.7.7.41 | JCM15907_RS12620 or JCM15907_RS12280 | -
PSSA141: Phosphatidylserine syntase (n-C14:1) | CDP-1,2-ditetradec-7-enoylglycerol + L-serine → CMP + H+ + phosphatidylserine (ditetradec-7-enoyl, n-C14:1) | cytoplasm | 2.7.8.8 | JCM15907_RS05760 | -
PSD141: Phosphatidylserine decarboxylase (n-C14:1) | H+ + phosphatidylserine (ditetradec-7-enoyl, n-C14:1) → CO2 + phosphatidylethanolamine (ditetradec-7-enoyl, n-C14:1) | cytoplasm | 4.1.1.65 | JCM15907_RS05755 | -
AGPAT160: 1-hexadecanoyl-sn-glycerol 3-phosphate O-acyltransferase (n-C16:0) | 1-hexadecanoyl-sn-glycerol 3-phosphate + Palmitoyl-ACP (n-C16:0ACP) → acyl carrier protein + 1,2-dihexadecanoyl-sn-glycerol 3-phosphate | cytoplasm | 2.3.1.51 | JCM15907_RS00920 | -
AGPAT161: 1-hexadec-7-enoyl-sn-glycerol 3-phosphate O-acyltransferase (n-C16:1) | 1-hexadec-9-enoyl-sn-glycerol 3-phosphate + cis-hexadec-9-enoyl-[acyl-carrier protein] (n-C16:1) → acyl carrier protein + 1,2-dihexadec-9-enoyl-sn-glycerol 3-phosphate | cytoplasm | 2.3.1.51 | JCM15907_RS00920 | -
DASYN161: CDP-diacylglycerol synthetase (n-C16:1) | CTP + H+ + 1,2-dihexadec-9-enoyl-sn-glycerol 3-phosphate → CDP-1,2-dihexadec-9-enoylglycerol + Diphosphate | cytoplasm | 2.7.7.41 | JCM15907_RS12620 or JCM15907_RS12280 | -
PSSA161: Phosphatidylserine syntase (n-C16:1) | CDP-1,2-dihexadec-9-enoylglycerol + L-serine → CMP + H+ + phosphatidylserine (dihexadec-9-enoyl, n-C16:1) | cytoplasm | 2.7.8.8 | JCM15907_RS05760 | -
PSD161: Phosphatidylserine decarboxylase (n-C16:1) | H+ + phosphatidylserine (dihexadec-9-enoyl, n-C16:1) → CO2 + phosphatidylethanolamine (dihexadec-9enoyl, n-C16:1) | cytoplasm | 4.1.1.65 | JCM15907_RS05755 | -
AGPAT181: 1-octadec-7-enoyl-sn-glycerol 3-phosphate O-acyltransferase (n-C18:1) | 1-octadec-11-enoyl-sn-glycerol 3-phosphate + cis-octadec-11-enoyl-[acyl-carrier protein] (n-C18:1) → acyl carrier protein + 1,2-dioctadec-11-enoyl-sn-glycerol 3-phosphate | cytoplasm | 2.3.1.51 | JCM15907_RS00920 | -
DASYN181: CDP-diacylglycerol synthetase (n-C18:1) | CTP + H+ + 1,2-dioctadec-11-enoyl-sn-glycerol 3-phosphate → CDP-1,2-dioctadec-11-enoylglycerol + Diphosphate | cytoplasm | 2.7.7.41 | JCM15907_RS12280 or JCM15907_RS12620 | -
PSSA181: Phosphatidylserine syntase (n-C18:1) | CDP-1,2-dioctadec-11-enoylglycerol + L-serine → CMP + H+ + phosphatidylserine (dioctadec-11-enoyl, n-C18:1) | cytoplasm | 2.7.8.8 | JCM15907_RS05760 | -
PSD181: Phosphatidylserine decarboxylase (n-C18:1) | H+ + phosphatidylserine (dioctadec-11-enoyl, n-C18:1) → CO2 + phosphatidylethanolamine (dioctadec-11-enoyl, n-C18:1) | cytoplasm | 4.1.1.65 | JCM15907_RS05755 | -
G3PAT180: glycerol-3-phosphate acyltransferase (C18:0) | Glycerol 3-phosphate + Octadecanoyl-ACP (n-C18:0ACP) → 1-octadecanoyl-sn-glycerol 3-phosphate + acyl carrier protein | cytoplasm | 2.3.1.15 | - | -
AGPAT180: 1-octadecanoyl-sn-glycerol 3-phosphate O-acyltransferase (n-C18:0) | 1-octadecanoyl-sn-glycerol 3-phosphate + Octadecanoyl-ACP (n-C18:0ACP) → acyl carrier protein + 1,2-dioctadecanoyl-sn-glycerol 3-phosphate | cytoplasm | 2.3.1.51 | JCM15907_RS00920 | -
G3PATAI17: anteisoheptadecanoyl-glycerol-3-phosphate O-acyltransferase | fa12coa,Anteiso-C17:0 CoA Anteisoheptadecanoyl-CoA + Glycerol 3-phosphate → 1-anteisoheptadecanoyl-sn-glycerol 3-phosphate (14-methyl-hexadecanoyl, anteiso-C17) + CoA | cytoplasm | 2.3.1.15 | - | -
ACOAAGPATAI17: anteisoheptadecanoyl-1-acylglycerol-3-phosphate O-acyltransferase | 1-anteisoheptadecanoyl-sn-glycerol 3-phosphate (14-methyl-hexadecanoyl, anteiso-C17) + fa12coa,Anteiso-C17:0 CoA Anteisoheptadecanoyl-CoA → CoA + 1,2-dianteisoheptadecanoyl-sn-glycerol 3-phosphate (14-methyl-hexadecanoyl, anteiso-C17) | cytoplasm | 2.3.1.51 | JCM15907_RS00920 | -
DASYNAI17: anteisoheptadecanoyl-phosphatidate cytidylyltransferase | CTP + H+ + 1,2-dianteisoheptadecanoyl-sn-glycerol 3-phosphate (14-methyl-hexadecanoyl, anteiso-C17) → CDP-1,2-dianteisoheptadecanoylglycerol (14-methyl-hexadecanoyl, anteiso-C17) + Diphosphate | cytoplasm | 2.7.7.41 | JCM15907_RS12280 or JCM15907_RS12620 | -
PGSAAI17: anteisoheptadecanoyl-CDPdiacylglycerolsn-glycerol-3-phosphate 3-phosphatidyltransferase | CDP-1,2-dianteisoheptadecanoylglycerol (14-methyl-hexadecanoyl, anteiso-C17) + Glycerol 3-phosphate → CMP + H+ + Phosphatidylglycerophosphate (14-methyl-hexadecanoyl, anteiso-C17) | cytoplasm | 2.7.8.5 | - | -
PGPPAI17: anteisoheptadecanoyl-Phosphatidylglycerophosphate phosphohydrolase | H2O + Phosphatidylglycerophosphate (14-methyl-hexadecanoyl, anteiso-C17) → Phosphatidylglycerol (14-methyl-hexadecanoyl, anteiso-C17) + phosphate | cytoplasm | 3.1.3.27 | - | -
PSSAAI17: anteisoheptadecanoyl-CDPdiacylglycerol-serine O-phosphatidyltransferase | CDP-1,2-dianteisoheptadecanoylglycerol (14-methyl-hexadecanoyl, anteiso-C17) + L-serine → CMP + H+ + Phosphatidylserine (14-methyl-hexadecanoyl, anteiso-C17) | cytoplasm | 2.7.8.8 | JCM15907_RS05760 | -
PSDAI17: anteisoheptadecanoyl-phosphatidylserine decarboxylase | H+ + Phosphatidylserine (14-methyl-hexadecanoyl, anteiso-C17) → CO2 + Phosphatidylethanolamine (14-methyl-hexadecanoyl, anteiso-C17) | cytoplasm | 4.1.1.65 | JCM15907_RS05755 | -
G3PATI17: isoheptadecanoyl-glycerol-3-phosphate O-acyltransferase | Glycerol 3-phosphate + fa11coa, Iso-C17:0 CoA Isoheptadecanoyl-CoA → 1-isoheptadecanoyl-sn-glycerol 3-phosphate (15-methyl-hexadecanoyl, iso-C17) + CoA | cytoplasm | 2.3.1.15 | - | -
ACOAAGPATI17: isoheptadecanoyl-1-acylglycerol-3-phosphate O-acyltransferase | 1-isoheptadecanoyl-sn-glycerol 3-phosphate (15-methyl-hexadecanoyl, iso-C17) + fa11coa, Iso-C17:0 CoA Isoheptadecanoyl-CoA → CoA + 1,2-diisoheptadecanoyl-sn-glycerol 3-phosphate (15-methyl-hexadecanoyl, iso-C17) | cytoplasm | 2.3.1.51 | JCM15907_RS00920 | -
DASYNI17: isoheptadecanoyl-phosphatidate cytidylyltransferase | CTP + H+ + 1,2-diisoheptadecanoyl-sn-glycerol 3-phosphate (15-methyl-hexadecanoyl, iso-C17) → CDP-1,2-diisoheptadecanoylglycerol (15-methyl-hexadecanoyl, iso-C17) + Diphosphate | cytoplasm | 2.7.7.41 | JCM15907_RS12280 or JCM15907_RS12620 | -
PGSAI17: isoheptadecanoyl-CDPdiacylglycerolsn-glycerol-3-phosphate 3-phosphatidyltransferase | CDP-1,2-diisoheptadecanoylglycerol (15-methyl-hexadecanoyl, iso-C17) + Glycerol 3-phosphate → CMP + H+ + Phosphatidylglycerophosphate (15-methyl-hexadecanoyl, iso-C17) | cytoplasm | 2.7.8.5 | - | -
PGPPI17: isoheptadecanoyl-Phosphatidylglycerophosphate phosphohydrolase | H2O + Phosphatidylglycerophosphate (15-methyl-hexadecanoyl, iso-C17) → Phosphatidylglycerol (15-methyl-hexadecanoyl, iso-C17) + phosphate | cytoplasm | 3.1.3.27 | - | -
PSSAI17: isoheptadecanoyl-CDPdiacylglycerol-serine O-phosphatidyltransferase | CDP-1,2-diisoheptadecanoylglycerol (15-methyl-hexadecanoyl, iso-C17) + L-serine → CMP + H+ + Phosphatidylserine (15-methyl-hexadecanoyl, iso-C17) | cytoplasm | 2.7.8.8 | JCM15907_RS05760 | -
PSDI17: isoheptadecanoyl-phosphatidylserine decarboxylase | H+ + Phosphatidylserine (15-methyl-hexadecanoyl, iso-C17) → CO2 + Phosphatidylethanolamine (15-methyl-hexadecanoyl, iso-C17) | cytoplasm | 4.1.1.65 | JCM15907_RS05755 | -

Genes: JCM15907_RS00920, JCM15907_RS08845, JCM15907_RS12280, JCM15907_RS12620, JCM15907_RS05755, JCM15907_RS05760